Vitamin B6 metabolism - Polynucleobacter yangtzensis
KEGG pathway pyt00750
Organism: Polynucleobacter yangtzensis (Prokaryotes > Bacteria > Betaproteobacteria > Polynucleobacter)
Genes are placed on KEGG's reference pathway by orthology. The organism may not use every step.
Class: Metabolism > Metabolism of cofactors and vitamins

Pyridoxal phosphate biosynthesis, erythrose-4P => pyridoxal-P (module M00124, partly present)
1. D-Erythrose 4-phosphate <=> 4-Phospho-D-erythronate. Reaction R01825. No gene is listed for this step.
2. 4-Phospho-D-erythronate <=> 2-Oxo-3-hydroxy-4-phosphobutanoate. Reaction R04210. No gene is listed for this step.
3. 2-Oxo-3-hydroxy-4-phosphobutanoate <=> O-Phospho-4-hydroxy-L-threonine. O-Phospho-4-hydroxy-L-threonine + 2-Oxoglutarate <=> 2-Oxo-3-hydroxy-4-phosphobutanoate + L-Glutamate (R05085, EC 2.6.1.52). Catalysed by phosphoserine aminotransferase: serC-1 (PKF023_14420).
4. O-Phospho-4-hydroxy-L-threonine => 2-Amino-3-oxo-4-phosphonooxybutyrate. O-Phospho-4-hydroxy-L-threonine + NAD+ <=> 2-Amino-3-oxo-4-phosphonooxybutyrate + NADH + H+ (R05681, EC 1.1.1.262). Catalysed by 4-hydroxythreonine-4-phosphate dehydrogenase: pdxA (PKF023_17220).
5. 2-Amino-3-oxo-4-phosphonooxybutyrate => 3-Amino-2-oxopropyl phosphate. 2-Amino-3-oxo-4-phosphonooxybutyrate <=> 3-Amino-2-oxopropyl phosphate + CO2 (R07406, EC 1.1.1.262). Catalysed by 4-hydroxythreonine-4-phosphate dehydrogenase: pdxA.
6. 3-Amino-2-oxopropyl phosphate => Pyridoxine phosphate. 3-Amino-2-oxopropyl phosphate + 1-Deoxy-D-xylulose 5-phosphate <=> Pyridoxine phosphate + Orthophosphate + 2 H2O (R05838, EC 2.6.99.2). Catalysed by pyridoxine 5-phosphate synthase: pdxJ (PKF023_04570).
7. Pyridoxine phosphate => Pyridoxal phosphate. Pyridoxine phosphate + Oxygen <=> Hydrogen peroxide + Pyridoxal phosphate (R00278, EC 1.4.3.5). Catalysed by pyridoxamine 5'-phosphate oxidase: pdxH (PKF023_12620).

Further reactions
- O-Phospho-4-hydroxy-L-threonine => 4-Hydroxy-L-threonine. O-Phospho-4-hydroxy-L-threonine + H2O <=> 4-Hydroxy-L-threonine + Orthophosphate (R05086, EC 4.2.3.1). Catalysed by threonine synthase: thrC (PKF023_04870).
- Pyridoxine <=> Pyridoxal. Pyridoxine + Oxygen <=> Pyridoxal + Hydrogen peroxide (R01711, EC 1.4.3.5). Catalysed by pyridoxamine 5'-phosphate oxidase: pdxH.
- Pyridoxamine phosphate => Pyridoxal phosphate. Pyridoxamine phosphate + H2O + Oxygen <=> Pyridoxal phosphate + Ammonia + Hydrogen peroxide (R00277, EC 1.4.3.5). Catalysed by pyridoxamine 5'-phosphate oxidase: pdxH.
- Pyridoxamine <=> Pyridoxal. Pyridoxamine + H2O + Oxygen <=> Pyridoxal + Ammonia + Hydrogen peroxide (R01710, EC 1.4.3.5). Catalysed by pyridoxamine 5'-phosphate oxidase: pdxH.
